Organism: Capsella rubella
Source: PlantRegMap
Method: promoter motif matches that lie in conserved elements or pass the FunTFBS conservation filter

Targets with a functional binding site (FunTFBS) (14):
Carubv10004858m.g, Carubv10024449m.g, Carubv10006288m.g, Carubv10017099m.g, Carubv10011192m.g, Carubv10026171m.g, Carubv10007653m.g, Carubv10027048m.g, Carubv10027456m.g, Carubv10004889m.g, Carubv10014270m.g, Carubv10003305m.g, Carubv10003344m.g, Carubv10007055m.g

Targets with a motif in a conserved element (65):
Carubv10023383m.g, Carubv10000284m.g, Carubv10013228m.g, Carubv10023092m.g, Carubv10008345m.g, Carubv10012178m.g, Carubv10007811m.g, Carubv10021852m.g, Carubv10011438m.g, Carubv10014698m.g, Carubv10024237m.g, Carubv10016320m.g, Carubv10017396m.g, Carubv10006227m.g, Carubv10011465m.g, Carubv10010643m.g, Carubv10023070m.g, Carubv10022365m.g, Carubv10012660m.g, Carubv10016181m.g, Carubv10020749m.g, Carubv10024779m.g, Carubv10015186m.g, Carubv10018034m.g, Carubv10026233m.g,
Carubv10001181m.g, Carubv10023682m.g, Carubv10001193m.g, Carubv10013157m.g, Carubv10022879m.g, Carubv10002572m.g, Carubv10012456m.g, Carubv10002382m.g, Carubv10005201m.g, Carubv10012648m.g, Carubv10024410m.g, Carubv10021611m.g, Carubv10005542m.g, Carubv10002269m.g, Carubv10006843m.g, Carubv10003355m.g, Carubv10013151m.g, Carubv10025993m.g, Carubv10026748m.g, Carubv10002181m.g, Carubv10025036m.g, Carubv10028248m.g, Carubv10022957m.g, Carubv10013182m.g, Carubv10007649m.g,
Carubv10018357m.g, Carubv10002643m.g, Carubv10018277m.g, Carubv10010694m.g, Carubv10011015m.g, Carubv10001008m.g, Carubv10006451m.g, Carubv10021487m.g, Carubv10018597m.g, Carubv10002489m.g, Carubv10011705m.g, Carubv10006826m.g, Carubv10028507m.g, Carubv10011090m.g, Carubv10011470m.g

Regulon: Carubv10008304m.g targets
